GDP-L-fucose biosynthesis via de novo pathway in Pedobacter kyonggii

Class: Nucleotide-sugar biosynthesis. Proteins placed by automatic annotation (unreviewed entries).

Sub-pathway: GDP-L-fucose from GDP-alpha-D-mannose
Step 2 of 2: GDP-L-fucose synthase (EC 1.1.1.271). Genes: fcl (EYS08_07725, A0A4Q9HEI2)
  GDP-beta-L-fucose + NADP(+) = GDP-4-dehydro-alpha-D-rhamnose + NADPH + H(+) [RHEA:18885]
